Organism: Musa acuminata
Source: MapMan bin assignment (PLAZA 5.0)

Genes assigned to this bin (1):
- Ma07_g02450

MapMan bin: RNA processing > RNA surveillance > exosome complex > EXO9 core complex > component RRP43
Identifier: 16.4.1.1.4
Parent bin: RNA processing > RNA surveillance > exosome complex > EXO9 core complex
